AMP biosynthesis via de novo pathway in Gottschalkia purinilytica

Class: Purine metabolism. Proteins placed by automatic annotation (unreviewed entries).

Sub-pathway: AMP from IMP
Step 1 of 2: adenylosuccinate synthase (EC 6.3.4.4). Genes: purA (CLPU_23c00290, A0A0L0W6N6)
  IMP + L-aspartate + GTP = N(6)-(1,2-dicarboxyethyl)-AMP + GDP + phosphate + 2 H(+) [RHEA:15753]
Step 2 of 2: adenylosuccinate lyase (EC 4.3.2.2). Genes: purB (CLPU_5c01960, A0A0L0WBI2)
  N(6)-(1,2-dicarboxyethyl)-AMP = fumarate + AMP [RHEA:16853]
  (2S)-2-[5-amino-1-(5-phospho-beta-D-ribosyl)imidazole-4-carboxamido]succinate = 5-amino-1-(5-phospho-beta-D-ribosyl)imidazole-4-carboxamide + fumarate [RHEA:23920]
